L-arabinan degradation in Paenibacillus phyllosphaerae

Class: Glycan metabolism. Proteins placed by automatic annotation (unreviewed entries).

Other members. Genes: FHS18_003606 (A0A7W5FNV0)
